Pathway: ABC transporters - Boseongicola sp. MH-Pat-all_autometa_1-3
KEGG pathway bosg02010
Organism: Boseongicola sp. MH-Pat-all_autometa_1-3 (Prokaryotes > Bacteria > Alphaproteobacteria > Boseongicola)
Genes are placed on KEGG's reference pathway by orthology. The organism may not use every step.
Only part of this genome's gene assignments is listed here.
Class: Environmental Information Processing > Membrane transport

Interactions and regulation (reference wiring, genes placed by orthology):
- Orthophosphate is linked to the complex of pstA + pstC (relation type not given).
- Fe3+ is linked to GKR98_06960 [afuB] (relation type not given).
- Molybdate is linked to modA (relation type not given).
- Lipopolysaccharide is linked to the complex of lptB + lptG + lptF (relation type not given).
- Heme is linked to the complex of ccmA + ccmB (relation type not given).
- Betaine/Choline/L-Proline is linked to GKR98_17590 [proW] (relation type not given).
- L-Valine/L-Leucine/L-Isoleucine is linked to the complex of GKR98_17705 [livF] + GKR98_17695 [livM] + GKR98_08015 [livK] (relation type not given).
- Glycine/L-Alanine/L-Glutamine is linked to the complex of GKR98_15405 [natE] + GKR98_01520 [natD] (relation type not given).
- Oligopeptide is linked to oppD (relation type not given).
- Phospholipid is linked to GKR98_08130 [mlaD] (relation type not given).
- Adenosine/Inosine/Uridine is linked to the complex of GKR98_08580 [nupA] + GKR98_08585 [nupB] (relation type not given).
- Zinc cation/Manganese/Fe2+ is linked to GKR98_11125 [troA] (relation type not given).
- AI-2/D-Ribose/D-Xylose is linked to the complex of GKR98_16440 [rbsC] + GKR98_16460 [rbsB] (relation type not given).
- D-Rhamnose is linked to rhaS (relation type not given).

Genes:
- GKR98_17705: ATP-binding cassette domain-containing protein [K01996]
- GKR98_17695: branched-chain amino acid ABC transporter permease [K01998]
- GKR98_08015: ABC transporter substrate-binding protein [K01999]
- GKR98_17590: ABC transporter permease subunit [K02001]
- GKR98_06960: ABC transporter permease subunit [K02011]
- modA (GKR98_04870): molybdate transport system substrate-binding protein [K02020]
- pstC (GKR98_04975): phosphate transport system permease protein [K02037]
- pstA (GKR98_04980): phosphate transport system permease protein [K02038]
- GKR98_08130: MCE family protein [K02067]
- ccmA (GKR98_03965): heme exporter protein A [K02193; EC 7.6.2.5]
- ccmB (GKR98_03970): heme exporter protein B [K02194]
- ccmD (GKR98_03980): heme exporter protein D [K02196]
- lptB (GKR98_15215): lipopolysaccharide export system ATP-binding protein [K06861; EC 7.5.2.5]
- lptF (GKR98_17320): lipopolysaccharide export system permease protein [K07091]
- GKR98_16460: substrate-binding domain-containing protein [K10439]
- GKR98_16440: ABC transporter permease [K10440]
- rhaS (GKR98_08360): rhamnose transport system substrate-binding protein [K10559]
- oppD (GKR98_01385): oligopeptide transport system ATP-binding protein [K10823, K15583]
- GKR98_11125: manganese transporter [K11707]
- lptG (GKR98_17315): lipopolysaccharide export system permease protein [K11720]
- GKR98_01520: hypothetical protein [K11956]
- GKR98_15405: neutral amino acid transport system ATP-binding protein [K11958]
- yejB (GKR98_12560): microcin C transport system permease protein [K13894]
- GKR98_08585: ABC transporter permease [K23535]
- GKR98_08580: ATP-binding cassette domain-containing protein [K23537]
